PlantSEED subsystem: Fatty acid transport

Organism: Arabidopsis thaliana. PlantSEED functional roles with their genes and reactions.

Fatty acid transport [cytosol to plastid]
  genes: none assigned
  Oleate [outside] <=> Oleate [inside]
  ocdca [inside] <=> ocdca [outside]
  Palmitate [inside] <=> Palmitate [outside]

Class: Central Carbon; Transport